Glycogen biosynthesis in Xylophilus rhododendri

Class: Glycan biosynthesis. Proteins placed by automatic annotation (unreviewed entries).

Member: glucose-1-phosphate adenylyltransferase (EC 2.7.7.27). Genes: glgC (GT347_04795, A0A857J2L2), glgC (GT347_26900, A0A857JBH4)
  alpha-D-glucose 1-phosphate + ATP + H(+) = ADP-alpha-D-glucose + diphosphate [RHEA:12120]
Member: starch synthase (EC 2.4.1.21). Genes: glgA (GT347_04775, A0A857J3C2)
  [(1->4)-alpha-D-glucosyl](n) + ADP-alpha-D-glucose = [(1->4)-alpha-D-glucosyl](n+1) + ADP + H(+) [RHEA:18189]
Other members. Genes: glgB (GT347_04800, A0A857J0H9)
